Organism: Brevibacterium antiquum. Proteins placed by automatic annotation (unreviewed entries).

Member: N-acylneuraminate cytidylyltransferase (EC 2.7.7.43). Genes: BANT10_02242 (A0A2H1JPL0)
  an N-acylneuraminate + CTP = a CMP-N-acyl-beta-neuraminate + diphosphate [RHEA:11344]

Pathway: N-acetylneuraminate metabolism (amino-sugar metabolism) in Brevibacterium antiquum.
